One subsystem of AGORA2 Escherichia coli ERR2221401, a genome-scale metabolic model of Escherichia coli ERR2221401, version 2.01: 19 reactions and 9 genes.

1. Cobinamide adenyltransferase, EC 2.5.1.17
   ATP + Cobinamide + H+ <=> Adenosyl cobinamide + triphosphate(5-)  (cytosol)
   Genes: ERR2221401.contigs.RAST.CDS.3270 or ERR2221401.contigs.RAST.CDS.1310

2. Adenosyl cobinamide kinase, EC 2.7.1.156
   Adenosyl cobinamide + ATP => Adenosyl cobinamide phosphate + ADP + H+  (cytosol)
   Genes: ERR2221401.contigs.RAST.CDS.955

3. Adenosyl cobinamide phosphate guanyltransferase, EC 2.7.1.156
   Adenosyl cobinamide phosphate + GTP + H+ => Adenosine-GDP-cobinamide + Diphosphate  (cytosol)
   Genes: ERR2221401.contigs.RAST.CDS.955

4. Adenosylcobalamin 5-phosphate synthase, EC 3.1.3.73
   Adenosine-GDP-cobinamide + N1-(alpha-D-ribosyl)-5,6-dimethylbenzimidazole => Adenosylcobalamin + GMP + H+  (cytosol)
   Genes: ERR2221401.contigs.RAST.CDS.956

5. cob(I)alamin adenosyltransferase, EC 2.5.1.17
   ATP + Cob(I)alamin + H+ <=> Adenosylcobalamin + triphosphate(5-)  (cytosol)

6. Adenosyl cobinamide kinase (GTP), EC 2.7.1.156
   Adenosyl cobinamide + GTP => Adenosyl cobinamide phosphate + GDP + H+  (cytosol)
   Genes: ERR2221401.contigs.RAST.CDS.955

7. NADH cobIIalamin oxidoreductase, EC 1.16.1.4
   2 Cob(I)alamin + H+ + NAD+ <=> 2 Cob(II)alamin + NADH  (cytosol)
   Genes: ERR2221401.contigs.RAST.CDS.936

8. precorrin-4 C11-methyltransferase, EC 2.1.1.133
   S-Adenosyl-L-methionine + cobalt-precorrin 4 => S-Adenosyl-L-homocysteine + cobalt-precorrin 5 + H+  (cytosol)

9. S adenosyl L methionine precorrin 1 C methyltransferase
   S-Adenosyl-L-methionine + Precorrin 1 <=> S-Adenosyl-L-homocysteine + dihydrosirohydrochlorin  (cytosol)
   Genes: ERR2221401.contigs.RAST.CDS.1572

10. S adenosyl L methionine uroporphyrinogen III C methyltransferase
   S-Adenosyl-L-methionine + Uroporphyrinogen III <=> S-Adenosyl-L-homocysteine + H+ + Precorrin 1  (cytosol)
   Genes: ERR2221401.contigs.RAST.CDS.1572

11. sirohydrochlorin dehydrogenase (NAD), EC 1.3.1.76, 2.1.1.107
   dihydrosirohydrochlorin + NAD+ => H+ + NADH + sirohydrochlorin  (cytosol)

12. sirohydrochlorin ferrochelatase, EC 2.1.1.107, 1.3.1.76, 4.99.1.4
   Fe2+ + sirohydrochlorin => 3 H+ + Siroheme  (cytosol)
   Genes: ERR2221401.contigs.RAST.CDS.1572

13. precorrin-5 C1-methyltransferase, EC 2.1.1.-
   S-Adenosyl-L-methionine + cobalt-precorrin 5 + H2O => Acetaldehyde + S-Adenosyl-L-homocysteine + cobalt-precorrin 6 + H+  (cytosol)

14. Oxygen Independent coproporphyrinogen-III oxidase, EC 1.3.99.22
   2 S-Adenosyl-L-methionine + Coproporphyrinogen III => 2 CO2 + 2 5-Deoxyadenosine + 2 L-methionine + Protoporphyrinogen IX  (cytosol)
   Genes: ERR2221401.contigs.RAST.CDS.559

15. protoporphyrinogen oxidase (anaerobic), EC 1.3.3.4
   3 Fumarate + Protoporphyrinogen IX => Protoporphyrin + 3 Succinate  (cytosol)
   Genes: ERR2221401.contigs.RAST.CDS.3452

16. cob(II)yrinic acid a,c-diamide reductase, EC 1.16.8.1
   2 Cob(II)yrinate a,c diamide + NADH => 2 Cob(I)yrinate a,c diamide + H+ + NAD+  (cytosol)

17. cob(I)yrinic acid a,c-diamide adenosyltransferase, EC 2.5.1.17
   ATP + Cob(I)yrinate a,c diamide + H+ => Adenosyl cobyrinate diamide + triphosphate(5-)  (cytosol)
   Genes: ERR2221401.contigs.RAST.CDS.1310 or ERR2221401.contigs.RAST.CDS.3270

18. L threonine kinase, EC 2.7.1.177
   ATP + L-threonine => ADP + H+ + L-Threonine O-3-phosphate  (cytosol)

19. alpha-ribazole 5-phosphate phosphatase, EC 3.1.3.-
   N1-(5-Phospho-alpha-D-ribosyl)-5,6-dimethylbenzimidazole + H2O => phosphate + N1-(alpha-D-ribosyl)-5,6-dimethylbenzimidazole  (cytosol)
   Genes: ERR2221401.contigs.RAST.CDS.767

Subsystem: Vitamin B12 metabolism